MapMan bin: RNA biosynthesis > DNA-dependent RNA polymerase (Pol) complexes > Pol I-V shared regulatory components > subunit 11
Species: Trochodendron aralioides
Database: MapMan bin assignment (PLAZA 5.0)
Identifier: 15.1.6.9
Parent bin: RNA biosynthesis > DNA-dependent RNA polymerase (Pol) complexes > Pol I-V shared regulatory components

Genes assigned to this bin (4):
- TAR636G0073
- TAR633G2550
- TAR369G1135
- TAR623G0256
